Hexose metabolism in Anaerococcus prevotii ACS-065-V-Col13

Class: Carbohydrate metabolism. Proteins placed by automatic annotation (unreviewed entries).

Member: aldose 1-epimerase (EC 5.1.3.3). Genes: HMPREF9290_0715 (F0GX30)
  alpha-D-glucose = beta-D-glucose [RHEA:10264]
